Path2Models BMID000000140618: Sulfur metabolism
Organism: Drosophila ananassae
6 reactions and 4 genes.
The model assigns no subsystems; reactions are grouped by the KEGG pathway of their KEGG reaction, so a group may be only a fragment of its pathway. Arrows are two-way because the pipeline did not curate directions.

1. ATP:adenylylsulfate 3'-phosphotransferase (MNXR513_i), EC 2.7.1.25
   H(+) + 3'-phosphoadenosine-5'-phosphosulfate + ADP <-> adenosine 5'-phosphosulfate + ATP  (intracellular)
   Genes: Papss [Dana_GF23598] or LOC6501438 [Dana_GF18667] or LOC6503561 [Dana_GF20869]

2. ATP:sulfate adenylyltransferase (MNXR4764_i), EC 2.7.7.4
   H(+) + ATP + sulfate <-> diphosphate(3-) + adenosine 5'-phosphosulfate  (intracellular)
   Genes: Papss [Dana_GF23598]

3. 3'-Phospho-5'-adenylyl sulfate 3'-phosphohydrolase (MNXR966_i), EC 3.1.3.7
   H2O + 3'-phosphoadenosine-5'-phosphosulfate <-> adenosine 5'-phosphosulfate + phosphate  (intracellular)
   Genes: LOC6501438 [Dana_GF18667] or LOC6503561 [Dana_GF20869] or Papss [Dana_GF23598]

4. ADP:sulfate adenylyltransferase (MNXR4859_i), EC 2.7.7.5
   H(+) + sulfate + ADP <-> adenosine 5'-phosphosulfate + phosphate  (intracellular)
   Genes: Papss [Dana_GF23598]

5. Adenylylsulfate sulfohydrolase (MNXR5457_i), EC 3.6.2.1
   H2O + adenosine 5'-phosphosulfate <-> 2 H(+) + AMP + sulfate  (intracellular)
   Genes: Papss [Dana_GF23598]

6. Sulfite:oxygen oxidoreductase (MNXR5501_i), EC 1.8.3.1
   H2O + dioxygen + HSO(3)(-) <-> H(+) + hydrogen peroxide + sulfate  (intracellular)
   Genes: shop [Dana_GF19247]

Genes: Papss, LOC6501438, LOC6503561, shop